# RNA degradation - Clostridium carboxidivorans
KEGG pathway cck03018
Organism: Clostridium carboxidivorans (Prokaryotes > Bacteria > Clostridia > Clostridium)
Derived from the reference map by orthology, which does not show that the pathway is active here.
Class: Genetic Information Processing > Folding, sorting and degradation

The correct processing, quality control and turnover of cellular RNA molecules are critical to many aspects in the expression of genetic information. In eukaryotes, two major pathways of mRNA decay exist and both pathways are initiated by poly(A) shortening of the mRNA. In the 5' to 3' pathway, this is followed by decapping which then permits the 5' to 3' exonucleolytic degradation of transcripts. In the 3' to 5' pathway, the exosome, a large multisubunit complex, plays a key role. The exosome exists in archaeal cells, too. In bacteria, endoribonuclease E, a key enzyme involved in RNA decay and processing, organizes a protein complex called degradosome. RNase E or R interacts with the phosphate-dependent exoribonuclease polynucleotide phosphorylase, DEAD-box helicases, and additional factors in the RNA-degrading complex.

[Genes]
- eno (Ccar_22225): enolase [K01689; EC 4.2.1.11]
- Ccar_00925: polyribonucleotide nucleotidyltransferase [K00962; EC 2.7.7.8]
- Ccar_22240: ribonuclease R [K12573; EC 3.1.13.1]
- Ccar_07145: RNA helicase [K05592; EC 5.6.2.7]
- Ccar_12585: RNA helicase [K05592; EC 5.6.2.7]
- Ccar_18075: DEAD/DEAH box helicase [K05592; EC 5.6.2.7]
- Ccar_07210: ATP-dependent DNA helicase [K03654; EC 5.6.2.4]
- Ccar_24285: ATP-dependent DNA helicase RecQ [K03654; EC 5.6.2.4]
- Ccar_21645: transcription termination factor Rho [K03628]
- Ccar_00970: ribonuclease [K18682; EC 3.1.-.-]
- Ccar_00405: ribonuclease J [K12574; EC 3.1.-.-]
- Ccar_05055: ribonuclease J [K12574; EC 3.1.-.-]
- Ccar_19205: 6-phosphofructokinase [K00850; EC 2.7.1.11]
- dnaK (Ccar_23600): molecular chaperone DnaK [K04043]
- groEL (Ccar_18585): molecular chaperone GroEL [K04077; EC 5.6.1.7]
- Ccar_07445: RNA-binding protein Hfq [K03666]
- Ccar_21180: tRNA nucleotidyltransferase [K00970; EC 2.7.7.19]
